Polypeptide chain elongation in Sporomusa malonica

Class: Protein biosynthesis. Proteins placed by automatic annotation (unreviewed entries).

Other members. Genes: efp (SAMN04488500_105241, A0A1W2AEN5)
